# Vesicle trafficking > post-Golgi trafficking > target membrane fusion > membrane fusion complexes > Qa-type SNARE components > SYP2-group component

Organism: Oryza sativa Kitaake
Source: MapMan bin assignment (PLAZA 5.0)

Genes assigned to this bin (3):
- OsKitaake01g107600
- OsKitaake06g084800
- OsKitaake02g301000

Identifier: 22.3.5.1.1.2
Parent bin: Vesicle trafficking > post-Golgi trafficking > target membrane fusion > membrane fusion complexes > Qa-type SNARE components
